Organism: Puccinia sorghi. Proteins placed by automatic annotation (unreviewed entries).

Other members. Genes: VP01_488g2 (A0A0L6UP68), VP01_2824g3 (A0A0L6V2B2)

Pathway: sphingolipid metabolism (lipid metabolism) in Puccinia sorghi.
